Organism: Homo sapiens
Modification: phosphorylation
Evidence: text mining, prediction, high-throughput screens or automatic expansion of pathway diagrams; not curated as such by hand; the effect may be indirect

Proteins and sites reported downstream:
- TP53: Ser15 [Sparser; PMID 33202204]; Thr18 [RLIMS-P, Sparser; PMID 15464845, 33202204]

Upstream protein: BDKRB1
Protein name: B1 bradykinin receptor